Glycolysis in Trematosphaeria pertusa

Class: Carbohydrate degradation. Proteins placed by automatic annotation (unreviewed entries).

Sub-pathway: D-glyceraldehyde 3-phosphate and glycerone phosphate from D-glucose
Step 1 of 4: hexokinase (EC 2.7.1.1); glucokinase (EC 2.7.1.2). Genes: BU26DRAFT_161996 (A0A6A6HW31)
  D-glucose + ATP = D-glucose 6-phosphate + ADP + H(+) [RHEA:17825]
  a D-hexose + ATP = a D-hexose 6-phosphate + ADP + H(+) [RHEA:22740]
  D-fructose + ATP = D-fructose 6-phosphate + ADP + H(+) [RHEA:16125]
Step 1 of 4: hexokinase (EC 2.7.1.1). Genes: BU26DRAFT_88998 (A0A6A6I4L7)
  a D-hexose + ATP = a D-hexose 6-phosphate + ADP + H(+) [RHEA:22740]
  D-fructose + ATP = D-fructose 6-phosphate + ADP + H(+) [RHEA:16125]
Step 2 of 4: glucose-6-phosphate isomerase (EC 5.3.1.9). Genes: pgi (BU26DRAFT_523928, A0A6A6HZ96)
  alpha-D-glucose 6-phosphate = beta-D-fructose 6-phosphate [RHEA:11816]
Step 3 of 4: 6-phosphofructokinase (EC 2.7.1.11). Genes: BU26DRAFT_571757 (A0A6A6HV20)
  beta-D-fructose 6-phosphate + ATP = beta-D-fructose 1,6-bisphosphate + ADP + H(+) [RHEA:16109]
Step 4 of 4: fructose-bisphosphate aldolase (EC 4.1.2.13). Genes: BU26DRAFT_533771 (A0A6A6I1K4), BU26DRAFT_301522 (A0A6A6IJS9), BU26DRAFT_142311 (A0A6A6IVM7), BU26DRAFT_514880 (A0A6A6J0Y2)
  beta-D-fructose 1,6-bisphosphate = D-glyceraldehyde 3-phosphate + dihydroxyacetone phosphate [RHEA:14729]

Sub-pathway: D-glyceraldehyde 3-phosphate from glycerone phosphate
Step 1 of 1: triose-phosphate isomerase (EC 5.3.1.1). Genes: BU26DRAFT_160582 (A0A6A6HXF1), BU26DRAFT_252057 (A0A6A6IQ05)
  D-glyceraldehyde 3-phosphate = dihydroxyacetone phosphate [RHEA:18585]

Sub-pathway: pyruvate from D-glyceraldehyde 3-phosphate
Step 1 of 5: glyceraldehyde-3-phosphate dehydrogenase (phosphorylating) (EC 1.2.1.12); glyceraldehyde-3-phosphate dehydrogenase (NAD(P)(+)) (phosphorylating) (EC 1.2.1.59). Genes: BU26DRAFT_569950 (A0A6A6HZB7)
  D-glyceraldehyde 3-phosphate + phosphate + NAD(+) = (2R)-3-phospho-glyceroyl phosphate + NADH + H(+) [RHEA:10300]
Step 3 of 5: phosphoglycerate mutase (2,3-diphosphoglycerate-dependent) (EC 5.4.2.11); phosphoglycerate mutase (2,3-diphosphoglycerate-independent) (EC 5.4.2.12). Genes: BU26DRAFT_517041 (A0A6A6IQ64)
  (2R)-2-phosphoglycerate = (2R)-3-phosphoglycerate [RHEA:15901]
Step 4 of 5: phosphopyruvate hydratase (EC 4.2.1.11). Genes: BU26DRAFT_438440 (A0A6A6HXP8), BU26DRAFT_516537 (A0A6A6IMV4)
  (2R)-2-phosphoglycerate = phosphoenolpyruvate + H2O [RHEA:10164]
Step 5 of 5: pyruvate kinase (EC 2.7.1.40). Genes: BU26DRAFT_514820 (A0A6A6IXG6)
  pyruvate + ATP = phosphoenolpyruvate + ADP + H(+) [RHEA:18157]

Not placed at a step:
Other members. Genes: BU26DRAFT_463925 (A0A6A6I0P4), BU26DRAFT_519032 (A0A6A6IF53), BU26DRAFT_546227 (A0A6A6J3T2)
